Polypeptide chain elongation in Geodermatophilus dictyosporus

Class: Protein biosynthesis. Proteins placed by automatic annotation (unreviewed entries).

Other members. Genes: efp (SAMN05660464_3062, A0A1I5Q0B7)
